Protein biosynthesis > ribosome biogenesis > rRNA biosynthesis > ITS2 rRNA removal > polynucleotide kinase (GRC3)
Citrus clementina, MapMan bin assignment (PLAZA 5.0)

Identifier: 17.1.1.9.2
Parent bin: Protein biosynthesis > ribosome biogenesis > rRNA biosynthesis > ITS2 rRNA removal

Genes assigned to this bin (1):
- LOC18049476 (polynucleotide 5'-hydroxyl-kinase NOL9)
